A KEGG organism pathway
Organism: Pseudomonas citronellolis (Prokaryotes > Bacteria > other Gammaproteobacteria > Pseudomonas)
The steps and any description are KEGG's general ones. This genome's genes are matched to them by orthology.

[Reaction sequence 1]
1. Oxaloacetate => Phosphoenolpyruvate. ATP + Oxaloacetate <=> ADP + Phosphoenolpyruvate + CO2 (R00341, EC 4.1.1.49). Catalysed by phosphoenolpyruvate carboxykinase (ATP): pckA (PcP3B5_03470).
2. Phosphoenolpyruvate <=> 2-Phospho-D-glycerate. 2-Phospho-D-glycerate <=> Phosphoenolpyruvate + H2O (R00658, EC 4.2.1.11). Catalysed by enolase 1/2/3: eno (PcP3B5_47520).
3. 2-Phospho-D-glycerate <=> 3-Phospho-D-glycerate (R01518, EC 5.4.2.12). Catalysed by 2,3-bisphosphoglycerate-independent phosphoglycerate mutase: gpmI (PcP3B5_58780).
4. 3-Phospho-D-glycerate <=> 3-Phospho-D-glyceroyl phosphate. ATP + 3-Phospho-D-glycerate <=> ADP + 3-Phospho-D-glyceroyl phosphate (R01512, EC 2.7.2.3). Catalysed by phosphoglycerate kinase: pgk (PcP3B5_58020).
5. 3-Phospho-D-glyceroyl phosphate <=> D-Glyceraldehyde 3-phosphate. D-Glyceraldehyde 3-phosphate + Orthophosphate + NAD+ <=> 3-Phospho-D-glyceroyl phosphate + NADH + H+ (R01061, EC 1.2.1.12). Catalysed by glyceraldehyde 3-phosphate dehydrogenase (phosphorylating): gap1 (PcP3B5_16560), gap (PcP3B5_19280).
6. D-Glyceraldehyde 3-phosphate <=> Glycerone phosphate (R01015, EC 5.3.1.1). Catalysed by triosephosphate isomerase (TIM): tpiA (PcP3B5_54230).
7. Glycerone phosphate + D-Glyceraldehyde 3-phosphate <=> D-Fructose 1,6-bisphosphate. D-Fructose 1,6-bisphosphate <=> Glycerone phosphate + D-Glyceraldehyde 3-phosphate (R01068, EC 4.1.2.13). Catalysed by fructose-bisphosphate aldolase, class II: fda (PcP3B5_58000).
8. D-Fructose 1,6-bisphosphate => D-Fructose 6-phosphate. D-Fructose 1,6-bisphosphate + H2O <=> D-Fructose 6-phosphate + Orthophosphate (R00762, EC 3.1.3.11). Catalysed by fructose-1,6-bisphosphatase I: fbp_2 (PcP3B5_58550).

[Reaction sequence 2]
1. Pyruvate + Thiamin diphosphate => 2-(alpha-Hydroxyethyl)thiamine diphosphate. Pyruvate + Thiamin diphosphate <=> 2-(alpha-Hydroxyethyl)thiamine diphosphate + CO2 (R00014, EC 1.2.4.1). Catalysed by pyruvate dehydrogenase E1 component: aceE_1 (PcP3B5_30860), aceE_2 (PcP3B5_37430), aceE_3 (PcP3B5_57680).
2. 2-(alpha-Hydroxyethyl)thiamine diphosphate + Enzyme N6-(lipoyl)lysine <=> [Dihydrolipoyllysine-residue acetyltransferase] S-acetyldihydrolipoyllysine + Thiamin diphosphate (R03270, EC 1.2.4.1). Catalysed by pyruvate dehydrogenase E1 component: aceE_1, aceE_2, aceE_3.
3. [Dihydrolipoyllysine-residue acetyltransferase] S-acetyldihydrolipoyllysine <=> Acetyl-CoA + Enzyme N6-(dihydrolipoyl)lysine. Acetyl-CoA + Enzyme N6-(dihydrolipoyl)lysine <=> CoA + [Dihydrolipoyllysine-residue acetyltransferase] S-acetyldihydrolipoyllysine (R02569, EC 2.3.1.12). Catalysed by pyruvate dehydrogenase E2 component (dihydrolipoyllysine-residue acetyltransferase): aceF_1 (PcP3B5_30850), aceF_2 (PcP3B5_37420), aceF_3 (PcP3B5_57690).
Alternative to steps 1-3: Pyruvate => Acetyl-CoA. Pyruvate + CoA + NAD+ <=> Acetyl-CoA + CO2 + NADH + H+ (R00209, EC 1.2.1.104). Catalysed by pyruvate dehydrogenase E1 component: aceE_1, aceE_2, aceE_3; dihydrolipoyl dehydrogenase: lpd (PcP3B5_23780), lpdV (PcP3B5_36010); pyruvate dehydrogenase E2 component (dihydrolipoyllysine-residue acetyltransferase): aceF_1, aceF_2, aceF_3.
4. Enzyme N6-(dihydrolipoyl)lysine <=> Enzyme N6-(lipoyl)lysine. Enzyme N6-(dihydrolipoyl)lysine + NAD+ <=> Enzyme N6-(lipoyl)lysine + NADH + H+ (R07618, EC 1.8.1.4). Catalysed by dihydrolipoyl dehydrogenase: lpd, lpdV.

[Reaction sequence 3 (genes listed for only part of it)]
1. alpha-D-Glucose => alpha-D-Glucose 6-phosphate. ATP + alpha-D-Glucose <=> ADP + alpha-D-Glucose 6-phosphate (R01786, EC 2.7.1.2). Catalysed by glucokinase: glk (PcP3B5_16580).
2. alpha-D-Glucose 6-phosphate <=> D-Fructose 6-phosphate (R13199, EC 5.3.1.9). Catalysed by glucose-6-phosphate isomerase: pgi (PcP3B5_54020).
3. D-Fructose 6-phosphate => D-Fructose 1,6-bisphosphate. Reaction R00756 or R05805. No gene is listed for this step.
4. D-Fructose 1,6-bisphosphate <=> Glycerone phosphate + D-Glyceraldehyde 3-phosphate. Reaction R01068 (fda), as in step 7 of reaction sequence 1.
5. Glycerone phosphate <=> D-Glyceraldehyde 3-phosphate. Reaction R01015 (tpiA), as in step 6 of reaction sequence 1.
6. D-Glyceraldehyde 3-phosphate <=> 3-Phospho-D-glyceroyl phosphate. Reaction R01061 (gap1, gap), as in step 5 of reaction sequence 1.
7. 3-Phospho-D-glyceroyl phosphate <=> 3-Phospho-D-glycerate. Reaction R01512 (pgk), as in step 4 of reaction sequence 1.
8. 3-Phospho-D-glycerate <=> 2-Phospho-D-glycerate. Reaction R01518 (gpmI), as in step 3 of reaction sequence 1.
9. 2-Phospho-D-glycerate <=> Phosphoenolpyruvate. Reaction R00658 (eno), as in step 2 of reaction sequence 1.
10. Phosphoenolpyruvate => Pyruvate. ATP + Pyruvate <=> ADP + Phosphoenolpyruvate (R00200, EC 2.7.1.40). Catalysed by pyruvate kinase: ttuE (PcP3B5_41690), pykA (PcP3B5_52880).

[Further reactions]
beta-D-Glucose => beta-D-Glucose 6-phosphate. ATP + beta-D-Glucose <=> ADP + beta-D-Glucose 6-phosphate (R01600, EC 2.7.1.2). Catalysed by glucokinase: glk.
alpha-D-Glucose 6-phosphate <=> beta-D-Glucose 6-phosphate (R02739, EC 5.1.3.15, 5.3.1.9). Catalysed by glucose-6-phosphate 1-epimerase: yeaD_2 (PcP3B5_61200); glucose-6-phosphate isomerase: pgi.
alpha-D-Glucose 6-phosphate <=> beta-D-Fructose 6-phosphate (R02740, EC 5.3.1.9). Catalysed by glucose-6-phosphate isomerase: pgi.
D-Glyceraldehyde 3-phosphate => 3-Phospho-D-glycerate. D-Glyceraldehyde 3-phosphate + NADP+ + H2O <=> 3-Phospho-D-glycerate + NADPH + H+ (R01058, EC 1.2.1.9). Catalysed by glyceraldehyde-3-phosphate dehydrogenase (NADP+): gapN (PcP3B5_54720).
Pyruvate <=> Phosphoenolpyruvate. ATP + Pyruvate + H2O <=> AMP + Phosphoenolpyruvate + Orthophosphate (R00199, EC 2.7.9.2). Catalysed by pyruvate, water dikinase: ppsA (PcP3B5_39320).
Acetyl-CoA => Acetate. ATP + Acetate + CoA <=> ADP + Acetyl-CoA + Orthophosphate (R00229, EC 6.2.1.13). Catalysed by acetate---CoA ligase (ADP-forming): PcP3B5_22320.
Acetate => Acetyl-CoA. ATP + Acetate + CoA <=> AMP + Diphosphate + Acetyl-CoA (R00235, EC 6.2.1.1). Catalysed by acetyl-CoA synthetase: acs (PcP3B5_15620), acsA_2 (PcP3B5_30300), acsA_4 (PcP3B5_54030).
Acetaldehyde <=> Acetate. Acetaldehyde + NAD+ + H2O <=> Acetate + NADH + H+ (R00710, EC 1.2.1.3). Catalysed by aldehyde dehydrogenase (NAD+): yfmT_2 (PcP3B5_56470).
Acetaldehyde <=> Acetate. Acetaldehyde + NADP+ + H2O <=> Acetate + NADPH + H+ (R00711, EC 1.2.1.-). Catalysed by aldehyde dehydrogenase: acoD (PcP3B5_36430), aldB (PcP3B5_51870).
Ethanol <=> Acetaldehyde. Ethanol + NAD+ <=> Acetaldehyde + NADH + H+ (R00754, EC 1.1.1.1). Catalysed by S-(hydroxymethyl)glutathione dehydrogenase / alcohol dehydrogenase: frmA (PcP3B5_47450); alcohol dehydrogenase: mdh (PcP3B5_53350); alcohol dehydrogenase, propanol-preferring: adhT (PcP3B5_52630), PcP3B5_61250.
D-Glucose 1-phosphate <=> alpha-D-Glucose 6-phosphate (R00959, EC 5.4.2.2). Catalysed by phosphomannomutase / phosphoglucomutase: algC (PcP3B5_60560).
Ethanol <=> Acetaldehyde. Ethanol + 2 Ferricytochrome c <=> 2 Ferrocytochrome c + Acetaldehyde + 2 H+ (R05198, EC 1.1.2.8). Catalysed by alcohol dehydrogenase (cytochrome c): qedA (PcP3B5_36440), exaA (PcP3B5_36490).

[Other genes on the map]
PcP3B5_09920: Gluconate 2-dehydrogenase cytochrome c subunit precursor [K06150; EC 1.1.99.3]
PcP3B5_34670: Gluconate 2-dehydrogenase cytochrome c subunit precursor [K06150; EC 1.1.99.3]

Name of this pathway: Glycolysis / Gluconeogenesis - Pseudomonas citronellolis
KEGG pathway pcq00010
Class: Metabolism > Carbohydrate metabolism

[Modules complete in this genome]
Glycolysis, core module involving three-carbon compounds (M00002)
Gluconeogenesis, oxaloacetate => fructose-6P (M00003)
Pyruvate oxidation, pyruvate => acetyl-CoA (M00307)
